# DNA replication - Salvelinus sp. IW2-2015 (Arctic char)
KEGG pathway salp03030
Organism: Salvelinus sp. IW2-2015 (Arctic char) (Eukaryotes > Animals > Fishes > other Teleostei)
Derived from the reference map by orthology, which does not show that the pathway is active here.
Class: Genetic Information Processing > Replication and repair

[Genes]
mcm5 (111980208): DNA replication licensing factor mcm5 [K02209; EC 5.6.2.3]
111981067: LOW QUALITY PROTEIN: DNA replication licensing factor mcm5-like [K02209; EC 5.6.2.3]
mcm7 (111965925): DNA replication licensing factor MCM7 [K02210; EC 5.6.2.3]
111956537: LOW QUALITY PROTEIN: DNA replication licensing factor mcm4-like [K02212; EC 5.6.2.3]
111979598: LOW QUALITY PROTEIN: DNA replication licensing factor mcm4 [K02212; EC 5.6.2.3]
112080119: DNA replication licensing factor mcm4-A-like [K02212; EC 5.6.2.3]
pola1 (111972937): DNA polymerase alpha catalytic subunit isoform X1 [K02320; EC 2.7.7.7]
pola2 (111967084): DNA polymerase alpha subunit B [K02321]
pole (111957852): DNA polymerase epsilon catalytic subunit A [K02324; EC 2.7.7.7]
pole2 (111968945): DNA polymerase epsilon subunit 2 [K02325; EC 2.7.7.7]
pole3 (112080629): DNA polymerase epsilon subunit 3 [K02326; EC 2.7.7.7]
pold1 (112074650): DNA polymerase delta catalytic subunit-like [K02327; EC 2.7.7.7]
pold2 (111958053): DNA polymerase delta subunit 2 [K02328]
111970537: LOW QUALITY PROTEIN: DNA replication licensing factor mcm2 [K02540; EC 5.6.2.3]
112071203: DNA replication licensing factor mcm2-like [K02540; EC 5.6.2.3]
mcm3l (111975357): maternal DNA replication licensing factor mcm3 [K02541; EC 5.6.2.3]
mcm3 (112073898): DNA replication licensing factor MCM3-like [K02541; EC 5.6.2.3]
111956770: LOW QUALITY PROTEIN: zygotic DNA replication licensing factor mcm6-B-like [K02542; EC 5.6.2.3]
mcm6l (111957116): maternal DNA replication licensing factor mcm6-like [K02542; EC 5.6.2.3]
prim1 (111977041): DNA primase small subunit [K02684; EC 2.7.7.102]
prim2 (112068975): DNA primase large subunit [K02685]
111951323: single-stranded DNA-binding protein, mitochondrial-like [K03111]
111951325: single-stranded DNA-binding protein, mitochondrial isoform X1 [K03111]
111954240: ribonuclease H1 [K03469; EC 3.1.26.4]
112069473: ribonuclease H1-like isoform X1 [K03469; EC 3.1.26.4]
pold3 (111950751): DNA polymerase delta subunit 3 isoform X1 [K03504]
pold4 (112080848): DNA polymerase delta subunit 4 [K03505]
111952111: DNA polymerase epsilon subunit 4 [K03506; EC 2.7.7.7]
111976114: DNA polymerase epsilon subunit 4 [K03506; EC 2.7.7.7]
zgc:110269 (111956555): probable flap endonuclease 1 homolog [K04799; EC 3.1.-.-]
fen1 (111973246): flap endonuclease 1 [K04799; EC 3.1.-.-]
111957517: proliferating cell nuclear antigen [K04802]
111974502: proliferating cell nuclear antigen [K04802]
111958671: replication protein A 70 kDa DNA-binding subunit [K07466]
111982657: replication protein A 70 kDa DNA-binding subunit [K07466]
111955910: replication protein A 32 kDa subunit-A isoform X1 [K10739]
rpa2 (111958742): replication protein A 32 kDa subunit [K10739]
111965214: replication protein A 32 kDa subunit [K10739]
111955161: replication protein A 14 kDa subunit [K10740]
rpa3 (111955938): replication protein A 14 kDa subunit [K10740]
dna2 (111978796): DNA replication ATP-dependent helicase/nuclease DNA2 [K10742; EC 5.6.2.3, 3.1.-.-]
rnaseh2a (112076899): LOW QUALITY PROTEIN: ribonuclease H2 subunit A [K10743; EC 3.1.26.4]
rnaseh2b (111979626): ribonuclease H2 subunit B [K10744]
111975092: LOW QUALITY PROTEIN: DNA ligase 1-like [K10747; EC 6.5.1.1, 6.5.1.6, 6.5.1.7]
rfc2 (111950408): replication factor C subunit 2 [K10755]
111972217: LOW QUALITY PROTEIN: replication factor C subunit 4-like [K10755]
111975599: replication factor C subunit 4 isoform X1 [K10755]
rfc5 (111957520): replication factor C subunit 5 [K10756]
